Gut microbiome atlas model msp_0400: Methane metabolism
Organism: unclassified Ruminococcaceae (metagenomic species pangenome msp_0400)
5 reactions.
The model file names no subsystems; reactions are grouped by the subsystem or pathway that their identifiers have in BiGG, VMH, KEGG or MetaCyc, so a group may be only a fragment of its pathway.

1. Formate:NADP+ oxidoreductase (rxn00103), EC 1.2.1.43
   NADP + Formate -> NADPH + CO2  (cytosol)

2. ATP:D-fructose-6-phosphate 1-phosphotransferase (rxn00545), EC 2.7.1.11
   ATP + D-fructose-6-phosphate -> ADP + D-fructose-1,6-bisphosphate  (cytosol)

3. D-Fructose-1,6-bisphosphate D-glyceraldehyde-3-phosphate-lyase (rxn00786), EC 4.1.2.13
   D-fructose-1,6-bisphosphate <-> Glycerone-phosphate + Glyceraldehyde3-phosphate  (cytosol)

4. Hydrogen:(acceptor) oxidoreductase (rxn06299), EC 1.12.98.1
   Coenzyme F420 + H2 -> Reduced coenzyme F420  (cytosol)

5. carbon-monoxide,water:ferredoxin oxidoreductase (rxn07189), EC 1.2.7.4
   H2O + CO + Oxidizedferredoxin <-> CO2 + 3 H+ + Reducedferredoxin  (cytosol)